# Thhalv10004979m.g targets (part 1 of 2)

Organism: Eutrema salsugineum
Source: PlantRegMap
Method: promoter motif matches that lie in conserved elements or pass the FunTFBS conservation filter

Targets with a functional binding site (FunTFBS) (511):
Thhalv10012033m.g, Thhalv10003805m.g, Thhalv10018923m.g, Thhalv10026361m.g, Thhalv10017741m.g, Thhalv10027858m.g, Thhalv10006616m.g, Thhalv10013777m.g, Thhalv10006638m.g, Thhalv10026939m.g, Thhalv10029376m.g, Thhalv10021648m.g, Thhalv10006899m.g, Thhalv10021141m.g, Thhalv10009966m.g, Thhalv10013622m.g, Thhalv10019863m.g, Thhalv10008226m.g, Thhalv10021291m.g, Thhalv10002083m.g, Thhalv10007194m.g, Thhalv10024865m.g, Thhalv10001459m.g, Thhalv10022737m.g, Thhalv10011294m.g,
Thhalv10009078m.g, Thhalv10000314m.g, Thhalv10003046m.g, Thhalv10008642m.g, Thhalv10027581m.g, Thhalv10026574m.g, Thhalv10021097m.g, Thhalv10016101m.g, Thhalv10004852m.g, Thhalv10014227m.g, Thhalv10006007m.g, Thhalv10008868m.g, Thhalv10016533m.g, Thhalv10014736m.g, Thhalv10003853m.g, Thhalv10010909m.g, Thhalv10016863m.g, Thhalv10014763m.g, Thhalv10000739m.g, Thhalv10008352m.g, Thhalv10013050m.g, Thhalv10007724m.g, Thhalv10017305m.g, Thhalv10020503m.g, Thhalv10001714m.g,
Thhalv10021129m.g, Thhalv10004496m.g, Thhalv10029450m.g, Thhalv10023853m.g, Thhalv10013798m.g, Thhalv10009418m.g, Thhalv10000730m.g, Thhalv10018224m.g, Thhalv10005960m.g, Thhalv10017988m.g, Thhalv10027665m.g, Thhalv10015174m.g, Thhalv10005191m.g, Thhalv10009604m.g, Thhalv10010243m.g, Thhalv10008144m.g, Thhalv10004753m.g, Thhalv10015380m.g, Thhalv10023141m.g, Thhalv10010326m.g, Thhalv10025657m.g, Thhalv10011358m.g, Thhalv10016859m.g, Thhalv10028436m.g, Thhalv10004987m.g,
Thhalv10025764m.g, Thhalv10028566m.g, Thhalv10028349m.g, Thhalv10020660m.g, Thhalv10012684m.g, Thhalv10025537m.g, Thhalv10018129m.g, Thhalv10019591m.g, Thhalv10002468m.g, Thhalv10006439m.g, Thhalv10029515m.g, Thhalv10017687m.g, Thhalv10003218m.g, Thhalv10010227m.g, Thhalv10016393m.g, Thhalv10026039m.g, Thhalv10020860m.g, Thhalv10014837m.g, Thhalv10024413m.g, Thhalv10025330m.g, Thhalv10017846m.g, Thhalv10016407m.g, Thhalv10023629m.g, Thhalv10021931m.g, Thhalv10027572m.g,
Thhalv10029033m.g, Thhalv10005879m.g, Thhalv10017628m.g, Thhalv10024628m.g, Thhalv10024937m.g, Thhalv10024552m.g, Thhalv10008150m.g, Thhalv10020724m.g, Thhalv10021323m.g, Thhalv10022017m.g, Thhalv10018250m.g, Thhalv10004727m.g, Thhalv10001778m.g, Thhalv10020062m.g, Thhalv10018462m.g, Thhalv10028879m.g, Thhalv10021116m.g, Thhalv10014432m.g, Thhalv10017574m.g, Thhalv10013959m.g, Thhalv10000157m.g, Thhalv10020200m.g, Thhalv10011277m.g, Thhalv10000442m.g, Thhalv10024709m.g,
Thhalv10024246m.g, Thhalv10024763m.g, Thhalv10006956m.g, Thhalv10007257m.g, Thhalv10022652m.g, Thhalv10008300m.g, Thhalv10003653m.g, Thhalv10003673m.g, Thhalv10016892m.g, Thhalv10028856m.g, Thhalv10024519m.g, Thhalv10017364m.g, Thhalv10008523m.g, Thhalv10013940m.g, Thhalv10012715m.g, Thhalv10000120m.g, Thhalv10010820m.g, Thhalv10001895m.g, Thhalv10025946m.g, Thhalv10019988m.g, Thhalv10014152m.g, Thhalv10026439m.g, Thhalv10016073m.g, Thhalv10016159m.g, Thhalv10012528m.g,
Thhalv10019665m.g, Thhalv10008126m.g, Thhalv10016090m.g, Thhalv10020389m.g, Thhalv10011480m.g, Thhalv10010015m.g, Thhalv10014833m.g, Thhalv10023777m.g, Thhalv10008690m.g, Thhalv10012461m.g, Thhalv10022886m.g, Thhalv10025815m.g, Thhalv10024402m.g, Thhalv10005963m.g, Thhalv10007360m.g, Thhalv10003629m.g, Thhalv10017735m.g, Thhalv10014581m.g, Thhalv10019903m.g, Thhalv10005042m.g, Thhalv10027267m.g, Thhalv10020154m.g, Thhalv10000981m.g, Thhalv10025116m.g, Thhalv10017475m.g,
Thhalv10015629m.g, Thhalv10005112m.g, Thhalv10004509m.g, Thhalv10001087m.g, Thhalv10009070m.g, Thhalv10024578m.g, Thhalv10004002m.g, Thhalv10000838m.g, Thhalv10028089m.g, Thhalv10018817m.g, Thhalv10013587m.g, Thhalv10027504m.g, Thhalv10007709m.g, Thhalv10013445m.g, Thhalv10018021m.g, Thhalv10005280m.g, Thhalv10008542m.g, Thhalv10025013m.g, Thhalv10001044m.g, Thhalv10020178m.g, Thhalv10025364m.g, Thhalv10023507m.g, Thhalv10017127m.g, Thhalv10020429m.g, Thhalv10000318m.g,
Thhalv10005610m.g, Thhalv10013545m.g, Thhalv10023394m.g, Thhalv10005455m.g, Thhalv10019631m.g, Thhalv10011023m.g, Thhalv10006736m.g, Thhalv10017999m.g, Thhalv10004631m.g, Thhalv10011695m.g, Thhalv10014640m.g, Thhalv10028042m.g, Thhalv10019779m.g, Thhalv10000453m.g, Thhalv10004010m.g, Thhalv10021751m.g, Thhalv10013124m.g, Thhalv10011229m.g, Thhalv10014607m.g, Thhalv10009429m.g, Thhalv10009918m.g, Thhalv10007294m.g, Thhalv10014980m.g, Thhalv10001435m.g, Thhalv10022536m.g,
Thhalv10004528m.g, Thhalv10017194m.g, Thhalv10008369m.g, Thhalv10019829m.g, Thhalv10003841m.g, Thhalv10014188m.g, Thhalv10000221m.g, Thhalv10021359m.g, Thhalv10029403m.g, Thhalv10018561m.g, Thhalv10016049m.g, Thhalv10014201m.g, Thhalv10022901m.g, Thhalv10019131m.g, Thhalv10001544m.g, Thhalv10003355m.g, Thhalv10028301m.g, Thhalv10011891m.g, Thhalv10019558m.g, Thhalv10010100m.g, Thhalv10011191m.g, Thhalv10011900m.g, Thhalv10028522m.g, Thhalv10028744m.g, Thhalv10022555m.g,
Thhalv10016263m.g, Thhalv10002948m.g, Thhalv10010700m.g, Thhalv10018303m.g, Thhalv10020261m.g, Thhalv10010906m.g, Thhalv10010923m.g, Thhalv10003864m.g, Thhalv10023199m.g, Thhalv10002543m.g, Thhalv10022776m.g, Thhalv10007246m.g, Thhalv10017243m.g, Thhalv10026342m.g, Thhalv10016987m.g, Thhalv10012255m.g, Thhalv10006529m.g, Thhalv10025993m.g, Thhalv10018193m.g, Thhalv10021059m.g, Thhalv10016172m.g, Thhalv10027995m.g, Thhalv10028775m.g, Thhalv10009436m.g, Thhalv10002514m.g,
Thhalv10016338m.g, Thhalv10005524m.g, Thhalv10026371m.g, Thhalv10005606m.g, Thhalv10020220m.g, Thhalv10018189m.g, Thhalv10015067m.g, Thhalv10001733m.g, Thhalv10016146m.g, Thhalv10004831m.g, Thhalv10007891m.g, Thhalv10017635m.g, Thhalv10008988m.g, Thhalv10014900m.g, Thhalv10020789m.g, Thhalv10020222m.g, Thhalv10012624m.g, Thhalv10007745m.g, Thhalv10027613m.g, Thhalv10024215m.g, Thhalv10022222m.g, Thhalv10006523m.g, Thhalv10018033m.g, Thhalv10001643m.g, Thhalv10027329m.g,
Thhalv10009998m.g, Thhalv10001836m.g, Thhalv10028573m.g, Thhalv10026366m.g, Thhalv10001208m.g, Thhalv10008558m.g, Thhalv10011725m.g, Thhalv10005289m.g, Thhalv10006788m.g, Thhalv10018125m.g, Thhalv10026034m.g, Thhalv10012958m.g, Thhalv10018307m.g, Thhalv10014120m.g, Thhalv10012035m.g, Thhalv10024574m.g, Thhalv10012254m.g, Thhalv10024490m.g, Thhalv10028782m.g, Thhalv10009100m.g, Thhalv10001302m.g, Thhalv10022999m.g, Thhalv10028328m.g, Thhalv10008273m.g, Thhalv10023768m.g,
Thhalv10005426m.g, Thhalv10020885m.g, Thhalv10014005m.g, Thhalv10005309m.g, Thhalv10013049m.g, Thhalv10011462m.g, Thhalv10024567m.g, Thhalv10016819m.g, Thhalv10017984m.g, Thhalv10004095m.g, Thhalv10010675m.g, Thhalv10012194m.g, Thhalv10013155m.g, Thhalv10023633m.g, Thhalv10023405m.g, Thhalv10020380m.g, Thhalv10009553m.g, Thhalv10028840m.g, Thhalv10021391m.g, Thhalv10000795m.g, Thhalv10001707m.g, Thhalv10022589m.g, Thhalv10011678m.g, Thhalv10008817m.g, Thhalv10004197m.g,
Thhalv10003866m.g, Thhalv10001078m.g, Thhalv10000920m.g, Thhalv10019862m.g, Thhalv10010849m.g, Thhalv10008830m.g, Thhalv10010934m.g, Thhalv10024897m.g, Thhalv10021414m.g, Thhalv10015987m.g, Thhalv10015483m.g, Thhalv10007925m.g, Thhalv10021543m.g, Thhalv10000853m.g, Thhalv10016348m.g, Thhalv10026095m.g, Thhalv10025202m.g, Thhalv10020379m.g, Thhalv10014054m.g, Thhalv10021142m.g, Thhalv10027420m.g, Thhalv10012750m.g, Thhalv10016860m.g, Thhalv10004427m.g, Thhalv10010298m.g,
Thhalv10025276m.g, Thhalv10000909m.g, Thhalv10002197m.g, Thhalv10006987m.g, Thhalv10007629m.g, Thhalv10003129m.g, Thhalv10000843m.g, Thhalv10006149m.g, Thhalv10014978m.g, Thhalv10025847m.g, Thhalv10026659m.g, Thhalv10011682m.g, Thhalv10000203m.g, Thhalv10015909m.g, Thhalv10027216m.g, Thhalv10018098m.g, Thhalv10002734m.g, Thhalv10003360m.g, Thhalv10011061m.g, Thhalv10022716m.g, Thhalv10027958m.g, Thhalv10013957m.g, Thhalv10000754m.g, Thhalv10016484m.g, Thhalv10017217m.g,
Thhalv10006211m.g, Thhalv10020408m.g, Thhalv10004409m.g, Thhalv10010445m.g, Thhalv10012996m.g, Thhalv10011152m.g, Thhalv10008835m.g, Thhalv10015370m.g, Thhalv10024706m.g, Thhalv10021940m.g, Thhalv10019277m.g, Thhalv10007876m.g, Thhalv10006634m.g, Thhalv10000260m.g, Thhalv10007076m.g, Thhalv10003791m.g, Thhalv10003706m.g, Thhalv10025796m.g, Thhalv10009897m.g, Thhalv10029223m.g, Thhalv10024394m.g, Thhalv10007358m.g, Thhalv10005371m.g, Thhalv10013842m.g, Thhalv10021263m.g,
Thhalv10014006m.g, Thhalv10019411m.g, Thhalv10015286m.g, Thhalv10019824m.g, Thhalv10022180m.g, Thhalv10003404m.g, Thhalv10020316m.g, Thhalv10020435m.g, Thhalv10017484m.g, Thhalv10024648m.g, Thhalv10007927m.g, Thhalv10028952m.g, Thhalv10006504m.g, Thhalv10006752m.g, Thhalv10015336m.g, Thhalv10013490m.g, Thhalv10013020m.g, Thhalv10012677m.g, Thhalv10005777m.g, Thhalv10024228m.g, Thhalv10008387m.g, Thhalv10007540m.g, Thhalv10008938m.g, Thhalv10028711m.g, Thhalv10019426m.g,
Thhalv10001357m.g, Thhalv10013334m.g, Thhalv10016966m.g, Thhalv10004794m.g, Thhalv10025562m.g, Thhalv10026100m.g, Thhalv10018443m.g, Thhalv10022032m.g, Thhalv10028743m.g, Thhalv10007853m.g, Thhalv10008888m.g, Thhalv10021877m.g, Thhalv10027383m.g, Thhalv10018711m.g, Thhalv10022575m.g, Thhalv10020805m.g, Thhalv10017983m.g, Thhalv10001731m.g, Thhalv10027579m.g, Thhalv10000057m.g, Thhalv10005184m.g, Thhalv10003310m.g, Thhalv10025165m.g, Thhalv10002135m.g, Thhalv10001791m.g,
Thhalv10027071m.g, Thhalv10001319m.g, Thhalv10022370m.g, Thhalv10021544m.g, Thhalv10023617m.g, Thhalv10024482m.g, Thhalv10020682m.g, Thhalv10002256m.g, Thhalv10010916m.g, Thhalv10021274m.g, Thhalv10011291m.g, Thhalv10002434m.g, Thhalv10022316m.g, Thhalv10008051m.g, Thhalv10009224m.g, Thhalv10019230m.g, Thhalv10010807m.g, Thhalv10013700m.g, Thhalv10000943m.g, Thhalv10023053m.g, Thhalv10001467m.g, Thhalv10021010m.g, Thhalv10002411m.g, Thhalv10001804m.g, Thhalv10029022m.g,
Thhalv10018404m.g, Thhalv10017865m.g, Thhalv10020015m.g, Thhalv10007298m.g, Thhalv10026036m.g, Thhalv10014150m.g, Thhalv10020390m.g, Thhalv10001488m.g, Thhalv10006966m.g, Thhalv10012416m.g, Thhalv10001921m.g

Targets with a motif in a conserved element (1472):
Thhalv10015261m.g, Thhalv10022246m.g, Thhalv10025618m.g, Thhalv10025747m.g, Thhalv10002336m.g, Thhalv10013045m.g, Thhalv10028228m.g, Thhalv10007576m.g, Thhalv10026155m.g, Thhalv10004913m.g, Thhalv10018206m.g, Thhalv10009773m.g, Thhalv10005335m.g, Thhalv10016179m.g, Thhalv10019633m.g, Thhalv10005239m.g, Thhalv10007720m.g, Thhalv10011754m.g, Thhalv10011512m.g, Thhalv10026632m.g, Thhalv10004759m.g, Thhalv10007219m.g, Thhalv10007383m.g, Thhalv10020385m.g, Thhalv10016460m.g,
Thhalv10007648m.g, Thhalv10028085m.g, Thhalv10015745m.g, Thhalv10028294m.g, Thhalv10020636m.g, Thhalv10001809m.g, Thhalv10003193m.g, Thhalv10014958m.g, Thhalv10005800m.g, Thhalv10010212m.g, Thhalv10009847m.g, Thhalv10029385m.g, Thhalv10022387m.g, Thhalv10001762m.g, Thhalv10026589m.g, Thhalv10003537m.g, Thhalv10012478m.g, Thhalv10012905m.g, Thhalv10005734m.g, Thhalv10017191m.g, Thhalv10019130m.g, Thhalv10006502m.g, Thhalv10019196m.g, Thhalv10025157m.g, Thhalv10022939m.g,
Thhalv10007060m.g, Thhalv10001659m.g, Thhalv10007575m.g, Thhalv10012201m.g, Thhalv10000297m.g, Thhalv10009277m.g, Thhalv10011415m.g, Thhalv10008846m.g, Thhalv10008894m.g, Thhalv10017647m.g, Thhalv10022396m.g, Thhalv10013361m.g, Thhalv10004068m.g, Thhalv10009826m.g, Thhalv10015969m.g, Thhalv10016608m.g, Thhalv10016729m.g, Thhalv10013971m.g, Thhalv10006552m.g, Thhalv10016066m.g, Thhalv10006946m.g, Thhalv10026630m.g, Thhalv10026108m.g, Thhalv10006096m.g, Thhalv10028364m.g,
Thhalv10015097m.g, Thhalv10002719m.g, Thhalv10013638m.g, Thhalv10021122m.g, Thhalv10005955m.g, Thhalv10023275m.g, Thhalv10009626m.g, Thhalv10024377m.g, Thhalv10021190m.g, Thhalv10026164m.g, Thhalv10024250m.g, Thhalv10007464m.g, Thhalv10016100m.g, Thhalv10003357m.g, Thhalv10016366m.g, Thhalv10017527m.g, Thhalv10000197m.g, Thhalv10005613m.g, Thhalv10007494m.g, Thhalv10012538m.g, Thhalv10010344m.g, Thhalv10015161m.g, Thhalv10026317m.g, Thhalv10025541m.g, Thhalv10017998m.g,
Thhalv10014797m.g, Thhalv10020397m.g, Thhalv10005448m.g, Thhalv10009096m.g, Thhalv10024227m.g, Thhalv10002673m.g, Thhalv10022435m.g, Thhalv10003967m.g, Thhalv10018449m.g, Thhalv10001611m.g, Thhalv10025632m.g, Thhalv10003352m.g, Thhalv10025454m.g, Thhalv10014875m.g, Thhalv10001949m.g, Thhalv10008513m.g, Thhalv10001927m.g, Thhalv10021679m.g, Thhalv10007952m.g, Thhalv10017569m.g, Thhalv10007389m.g, Thhalv10020072m.g, Thhalv10021826m.g, Thhalv10013799m.g, Thhalv10015313m.g,
Thhalv10006095m.g, Thhalv10025875m.g, Thhalv10024235m.g, Thhalv10028432m.g, Thhalv10003912m.g, Thhalv10016555m.g, Thhalv10026610m.g, Thhalv10013769m.g, Thhalv10027020m.g, Thhalv10014876m.g, Thhalv10014941m.g, Thhalv10021801m.g, Thhalv10009027m.g, Thhalv10017727m.g, Thhalv10010914m.g, Thhalv10018132m.g, Thhalv10015645m.g, Thhalv10025686m.g, Thhalv10018096m.g, Thhalv10011171m.g, Thhalv10027659m.g, Thhalv10016241m.g, Thhalv10012942m.g, Thhalv10002018m.g, Thhalv10005131m.g,
Thhalv10008904m.g, Thhalv10004663m.g, Thhalv10020983m.g, Thhalv10004293m.g, Thhalv10005923m.g, Thhalv10003154m.g, Thhalv10018379m.g, Thhalv10026291m.g, Thhalv10023496m.g, Thhalv10028770m.g, Thhalv10011901m.g, Thhalv10003396m.g, Thhalv10006098m.g, Thhalv10019538m.g, Thhalv10004489m.g, Thhalv10005114m.g, Thhalv10027646m.g, Thhalv10024983m.g, Thhalv10023899m.g, Thhalv10012492m.g, Thhalv10027846m.g, Thhalv10019274m.g, Thhalv10021632m.g, Thhalv10023673m.g, Thhalv10015692m.g,
Thhalv10009486m.g, Thhalv10015689m.g, Thhalv10020685m.g, Thhalv10013225m.g, Thhalv10023455m.g, Thhalv10028905m.g, Thhalv10015921m.g, Thhalv10010784m.g, Thhalv10020894m.g, Thhalv10001528m.g, Thhalv10023019m.g, Thhalv10020720m.g, Thhalv10000230m.g, Thhalv10016138m.g, Thhalv10021196m.g, Thhalv10024769m.g, Thhalv10012721m.g, Thhalv10018937m.g, Thhalv10014898m.g, Thhalv10006947m.g, Thhalv10027338m.g, Thhalv10018777m.g, Thhalv10020033m.g, Thhalv10008954m.g, Thhalv10018309m.g,
Thhalv10012771m.g, Thhalv10007553m.g, Thhalv10024189m.g, Thhalv10024972m.g, Thhalv10018564m.g, Thhalv10007345m.g, Thhalv10028926m.g, Thhalv10008417m.g, Thhalv10003682m.g, Thhalv10023357m.g, Thhalv10008443m.g, Thhalv10003427m.g, Thhalv10004534m.g, Thhalv10008478m.g, Thhalv10017031m.g, Thhalv10004267m.g, Thhalv10013635m.g, Thhalv10007091m.g, Thhalv10013953m.g, Thhalv10016624m.g, Thhalv10013850m.g, Thhalv10013537m.g, Thhalv10027118m.g, Thhalv10005951m.g, Thhalv10008288m.g,
Thhalv10012736m.g, Thhalv10026132m.g, Thhalv10009824m.g, Thhalv10015577m.g, Thhalv10013493m.g, Thhalv10001037m.g, Thhalv10014140m.g, Thhalv10000269m.g, Thhalv10028144m.g, Thhalv10012474m.g, Thhalv10006597m.g, Thhalv10001438m.g, Thhalv10009050m.g, Thhalv10025120m.g, Thhalv10023385m.g, Thhalv10011296m.g, Thhalv10013072m.g, Thhalv10010115m.g, Thhalv10024642m.g, Thhalv10024609m.g, Thhalv10006276m.g, Thhalv10000857m.g, Thhalv10003815m.g, Thhalv10011527m.g, Thhalv10007532m.g,
Thhalv10014094m.g, Thhalv10004481m.g, Thhalv10025911m.g, Thhalv10004426m.g, Thhalv10003166m.g, Thhalv10020683m.g, Thhalv10024916m.g, Thhalv10018269m.g, Thhalv10025283m.g, Thhalv10016764m.g, Thhalv10012970m.g, Thhalv10002280m.g, Thhalv10019806m.g, Thhalv10020901m.g, Thhalv10015850m.g, Thhalv10008055m.g, Thhalv10016497m.g, Thhalv10005726m.g, Thhalv10017061m.g, Thhalv10005694m.g, Thhalv10006645m.g, Thhalv10023389m.g, Thhalv10004791m.g, Thhalv10013145m.g, Thhalv10021482m.g,
Thhalv10002699m.g, Thhalv10006051m.g, Thhalv10020169m.g, Thhalv10007614m.g, Thhalv10018219m.g, Thhalv10008053m.g, Thhalv10010305m.g, Thhalv10010059m.g, Thhalv10003493m.g, Thhalv10011439m.g, Thhalv10016346m.g, Thhalv10016754m.g, Thhalv10003016m.g, Thhalv10013735m.g, Thhalv10008688m.g, Thhalv10028442m.g, Thhalv10019389m.g, Thhalv10021184m.g, Thhalv10013195m.g, Thhalv10025398m.g, Thhalv10009861m.g, Thhalv10002839m.g, Thhalv10002573m.g, Thhalv10011377m.g, Thhalv10018694m.g,
Thhalv10005828m.g, Thhalv10020260m.g, Thhalv10007329m.g, Thhalv10011468m.g, Thhalv10009118m.g, Thhalv10025027m.g, Thhalv10012615m.g, Thhalv10012514m.g, Thhalv10009447m.g, Thhalv10021412m.g, Thhalv10022822m.g, Thhalv10012661m.g, Thhalv10022647m.g, Thhalv10012865m.g, Thhalv10001076m.g, Thhalv10022391m.g, Thhalv10005748m.g, Thhalv10015229m.g, Thhalv10004404m.g, Thhalv10024808m.g, Thhalv10014650m.g, Thhalv10014862m.g, Thhalv10018336m.g, Thhalv10019343m.g, Thhalv10022298m.g,
Thhalv10028823m.g, Thhalv10024915m.g, Thhalv10023263m.g, Thhalv10012499m.g, Thhalv10018989m.g, Thhalv10010547m.g, Thhalv10010740m.g, Thhalv10026876m.g, Thhalv10005821m.g, Thhalv10013851m.g, Thhalv10010026m.g, Thhalv10001669m.g, Thhalv10009177m.g, Thhalv10029481m.g, Thhalv10020359m.g, Thhalv10001964m.g, Thhalv10011531m.g, Thhalv10004640m.g, Thhalv10002440m.g, Thhalv10000819m.g, Thhalv10008650m.g, Thhalv10001559m.g, Thhalv10018151m.g, Thhalv10001294m.g, Thhalv10019975m.g,
Thhalv10028809m.g, Thhalv10028425m.g, Thhalv10006060m.g, Thhalv10012756m.g, Thhalv10009868m.g, Thhalv10025549m.g, Thhalv10027091m.g, Thhalv10023592m.g, Thhalv10010782m.g, Thhalv10002672m.g, Thhalv10016662m.g, Thhalv10002382m.g, Thhalv10012137m.g, Thhalv10015325m.g, Thhalv10008323m.g, Thhalv10012374m.g, Thhalv10016686m.g, Thhalv10023066m.g, Thhalv10027219m.g, Thhalv10011814m.g, Thhalv10007446m.g, Thhalv10016386m.g, Thhalv10013439m.g, Thhalv10028671m.g, Thhalv10002595m.g,
Thhalv10004401m.g, Thhalv10005373m.g, Thhalv10018393m.g, Thhalv10000409m.g, Thhalv10018541m.g, Thhalv10011188m.g, Thhalv10027193m.g, Thhalv10025887m.g, Thhalv10006233m.g, Thhalv10000105m.g, Thhalv10026187m.g, Thhalv10003808m.g, Thhalv10020730m.g, Thhalv10010160m.g, Thhalv10019297m.g, Thhalv10021383m.g, Thhalv10004428m.g, Thhalv10022232m.g, Thhalv10021642m.g, Thhalv10014547m.g, Thhalv10009408m.g, Thhalv10021361m.g, Thhalv10024122m.g, Thhalv10020367m.g, Thhalv10007725m.g,
Thhalv10009483m.g, Thhalv10014828m.g, Thhalv10003780m.g, Thhalv10018370m.g, Thhalv10016083m.g, Thhalv10000275m.g, Thhalv10002122m.g, Thhalv10021784m.g, Thhalv10007021m.g, Thhalv10025017m.g, Thhalv10004341m.g, Thhalv10016947m.g, Thhalv10024608m.g, Thhalv10017274m.g, Thhalv10012777m.g, Thhalv10016197m.g, Thhalv10007847m.g, Thhalv10006730m.g, Thhalv10013064m.g, Thhalv10012690m.g, Thhalv10021240m.g, Thhalv10015611m.g, Thhalv10019050m.g, Thhalv10017006m.g, Thhalv10025073m.g,
Thhalv10000870m.g, Thhalv10017326m.g, Thhalv10023355m.g, Thhalv10016252m.g, Thhalv10001638m.g, Thhalv10003865m.g, Thhalv10013617m.g, Thhalv10019581m.g, Thhalv10000395m.g, Thhalv10013397m.g, Thhalv10021515m.g, Thhalv10023957m.g, Thhalv10028645m.g, Thhalv10024421m.g, Thhalv10027265m.g, Thhalv10007646m.g, Thhalv10024744m.g, Thhalv10018319m.g, Thhalv10010721m.g, Thhalv10009686m.g, Thhalv10012647m.g, Thhalv10019943m.g, Thhalv10007792m.g, Thhalv10018702m.g, Thhalv10013809m.g,
Thhalv10000637m.g, Thhalv10005725m.g, Thhalv10013904m.g, Thhalv10016157m.g, Thhalv10003720m.g, Thhalv10006650m.g, Thhalv10024270m.g, Thhalv10004137m.g, Thhalv10010651m.g, Thhalv10006482m.g, Thhalv10028757m.g, Thhalv10021556m.g, Thhalv10021215m.g, Thhalv10025068m.g, Thhalv10020763m.g, Thhalv10014630m.g, Thhalv10029502m.g, Thhalv10017070m.g, Thhalv10026250m.g, Thhalv10007193m.g, Thhalv10024821m.g, Thhalv10011655m.g, Thhalv10002944m.g, Thhalv10025060m.g, Thhalv10022727m.g,
Thhalv10027899m.g, Thhalv10012495m.g, Thhalv10023739m.g, Thhalv10013655m.g, Thhalv10005209m.g, Thhalv10001451m.g, Thhalv10007047m.g, Thhalv10020692m.g, Thhalv10024554m.g, Thhalv10020798m.g, Thhalv10018375m.g, Thhalv10021375m.g, Thhalv10009525m.g, Thhalv10024182m.g, Thhalv10029499m.g, Thhalv10004582m.g, Thhalv10016142m.g, Thhalv10008194m.g, Thhalv10015292m.g, Thhalv10012545m.g, Thhalv10014142m.g, Thhalv10020013m.g, Thhalv10017059m.g, Thhalv10027784m.g, Thhalv10015434m.g
